Organism: Lonicera japonica
Source: MapMan bin assignment (PLAZA 5.0)

Aldehyde decarbonylase component (4):
Lj5C822G0, Lju926A0T28, Lju99A12G93, Lju99C12T2

Aldehyde-generating component (1):
Lj9A490T25

Electron supply module (8):
Lj2C908G4, Lj6A777T41, Lj1C1025G8, Lj1C1069G3, Lj2C1131T2, Lj4A40T47, Lj1C86G10, Lj3P901T44

MapMan bin: Cell wall organisation > cutin and suberin > cuticular lipid formation > alkane-forming pathway > CER1-CER3 alkane-forming complex
Identifier: 21.9.1.7.1
Parent bin: Cell wall organisation > cutin and suberin > cuticular lipid formation > alkane-forming pathway
Child terms with annotated genes: Cell wall organisation > cutin and suberin > cuticular lipid formation > alkane-forming pathway > CER1-CER3 alkane-forming complex > aldehyde decarbonylase component CER1 (4); Cell wall organisation > cutin and suberin > cuticular lipid formation > alkane-forming pathway > CER1-CER3 alkane-forming complex > aldehyde-generating component CER3 (1); Cell wall organisation > cutin and suberin > cuticular lipid formation > alkane-forming pathway > CER1-CER3 alkane-forming complex > electron supply module (8)
